L-tryptophan biosynthesis in Melampsora larici-populina 98AG31

Class: Amino-acid biosynthesis. Proteins placed by automatic annotation (unreviewed entries).

Sub-pathway: L-tryptophan from chorismate
Step 4 of 5: indole-3-glycerol-phosphate synthase (EC 4.1.1.48); phosphoribosylanthranilate isomerase (EC 5.3.1.24); anthranilate synthase (EC 4.1.3.27). Genes: MELLADRAFT_49157 (F4RT16)
  1-(2-carboxyphenylamino)-1-deoxy-D-ribulose 5-phosphate + H(+) = (1S,2R)-1-C-(indol-3-yl)glycerol 3-phosphate + CO2 + H2O [RHEA:23476]
  N-(5-phospho-beta-D-ribosyl)anthranilate = 1-(2-carboxyphenylamino)-1-deoxy-D-ribulose 5-phosphate [RHEA:21540]
  chorismate + L-glutamine = anthranilate + pyruvate + L-glutamate + H(+) [RHEA:21732]
Step 5 of 5: tryptophan synthase (EC 4.2.1.20). Genes: MELLADRAFT_42943 (F4RH09), MELLADRAFT_47860 (F4RH10)
  (1S,2R)-1-C-(indol-3-yl)glycerol 3-phosphate + L-serine = D-glyceraldehyde 3-phosphate + L-tryptophan + H2O [RHEA:10532]
